A KEGG organism pathway
Organism: Pseudooceanicola algae (Prokaryotes > Bacteria > Alphaproteobacteria > Pseudooceanicola)
Projected from a reference pathway through KEGG orthologs, so not all of it need apply to this organism.

Reaction sequence 1:
Step 1: Pantothenate => D-4'-Phosphopantothenate. ATP + Pantothenate <=> ADP + D-4'-Phosphopantothenate (R03018, EC 2.7.1.33). Catalysed by type III pantothenate kinase: coaX (PSAL_005040).
Step 2: D-4'-Phosphopantothenate => (R)-4'-Phosphopantothenoyl-L-cysteine. CTP + D-4'-Phosphopantothenate + L-Cysteine <=> CMP + Diphosphate + (R)-4'-Phosphopantothenoyl-L-cysteine (R04231, EC 6.3.2.5). Catalysed by phosphopantothenoylcysteine decarboxylase / phosphopantothenate---cysteine ligase: coaBC (PSAL_000800).
Step 3: (R)-4'-Phosphopantothenoyl-L-cysteine => Pantetheine 4'-phosphate. (R)-4'-Phosphopantothenoyl-L-cysteine <=> Pantetheine 4'-phosphate + CO2 (R03269, EC 4.1.1.36). Catalysed by phosphopantothenoylcysteine decarboxylase / phosphopantothenate---cysteine ligase: coaBC.
Step 4: Pantetheine 4'-phosphate <=> Dephospho-CoA. ATP + Pantetheine 4'-phosphate <=> Diphosphate + Dephospho-CoA (R03035, EC 2.7.7.3). Catalysed by pantetheine-phosphate adenylyltransferase: coaD (PSAL_011030).
Step 5: Dephospho-CoA => CoA. ATP + Dephospho-CoA <=> ADP + CoA (R00130, EC 2.7.1.24). Catalysed by dephospho-CoA kinase: coaE (PSAL_027310).

Reaction sequence 2:
Step 1: Uracil <=> 5,6-Dihydrouracil. 5,6-Dihydrouracil + NAD+ <=> Uracil + NADH + H+ (R00977, EC 1.3.1.1). Catalysed by dihydropyrimidine dehydrogenase (NAD+) subunit PreA: preA (PSAL_017540).
Step 2: 5,6-Dihydrouracil => 3-Ureidopropionate. 5,6-Dihydrouracil + H2O <=> 3-Ureidopropionate (R02269, EC 3.5.2.2). Catalysed by dihydropyrimidinase: dht (PSAL_014130).
Step 3: 3-Ureidopropionate => beta-Alanine. 3-Ureidopropionate + H2O <=> beta-Alanine + CO2 + Ammonia (R00905, EC 3.5.1.6). Catalysed by beta-ureidopropionase / N-carbamoyl-L-amino-acid hydrolase: hyuC (PSAL_014140), allC (PSAL_030750).
Step 4: New starting compound: Thymine => (R)-5,6-Dihydrothymine. (R)-5,6-Dihydrothymine + NAD+ <=> Thymine + NADH + H+ (R11026, EC 1.3.1.1). Catalysed by dihydropyrimidine dehydrogenase (NAD+) subunit PreA: preA.
Step 5: (R)-5,6-Dihydrothymine => (R)-3-Ureidoisobutyrate. (R)-5,6-Dihydrothymine + H2O <=> (R)-3-Ureidoisobutyrate (R03055, EC 3.5.2.2). Catalysed by dihydropyrimidinase: dht.
Step 6: (R)-3-Ureidoisobutyrate => (R)-3-Amino-2-methylpropanoate. (R)-3-Ureidoisobutyrate + H2O <=> (R)-3-Amino-2-methylpropanoate + CO2 + Ammonia (R04666, EC 3.5.1.6). Catalysed by beta-ureidopropionase / N-carbamoyl-L-amino-acid hydrolase: hyuC, allC.

Further reactions:
L-Valine <=> 3-Methyl-2-oxobutanoic acid. L-Valine + 2-Oxoglutarate <=> 3-Methyl-2-oxobutanoic acid + L-Glutamate (R01214, EC 2.6.1.42). Catalysed by branched-chain amino acid aminotransferase: ilvE (PSAL_026380).
3-Aminopropanal => beta-Alanine. 3-Aminopropanal + NAD+ + H2O <=> beta-Alanine + NADH + H+ (R00904, EC 1.2.1.3). Catalysed by aldehyde dehydrogenase (NAD+): betB_2 (PSAL_026180), ald_1 (PSAL_028830), puuC (PSAL_030230), ald_2 (PSAL_036300).
Pantetheine 4'-phosphate <=> Dephospho-CoA. Dephospho-CoA + H2O <=> Pantetheine 4'-phosphate + AMP (R03036, EC 3.6.1.9). Catalysed by nucleoside triphosphate diphosphatase: mazG (PSAL_007610).
CoA + Apo-[acyl-carrier protein] => Acyl-carrier protein + Adenosine 3',5'-bisphosphate. CoA + Apo-[acyl-carrier protein] <=> Adenosine 3',5'-bisphosphate + Acyl-carrier protein (R01625, EC 2.7.8.7). Catalysed by holo-[acyl-carrier protein] synthase: acpS (PSAL_029860).
Pyruvate => (S)-2-Acetolactate. (S)-2-Acetolactate + CO2 <=> 2 Pyruvate (R00226, EC 2.2.1.6). Catalysed by acetolactate synthase I/II/III large subunit: ilvI (PSAL_006380), aruI (PSAL_015220), ilvB_1 (PSAL_034900), ilvB_2 (PSAL_036400); acetolactate synthase I/III small subunit: ilvH (PSAL_006370).
(S)-2-Acetolactate => (R)-2,3-Dihydroxy-3-methylbutanoate. (R)-2,3-Dihydroxy-3-methylbutanoate + NADP+ <=> (S)-2-Acetolactate + NADPH + H+ (R04439, EC 1.1.1.86). Catalysed by ketol-acid reductoisomerase: ilvC (PSAL_002750).
(R)-2,3-Dihydroxy-3-methylbutanoate => 3-Methyl-2-oxobutanoic acid. (R)-2,3-Dihydroxy-3-methylbutanoate <=> 3-Methyl-2-oxobutanoic acid + H2O (R04441, EC 4.2.1.9). Catalysed by dihydroxy-acid dehydratase: ilvD_1 (PSAL_015430), ilvD_2 (PSAL_030430).
Pantetheine => Pantetheine 4'-phosphate. ATP + Pantetheine <=> ADP + Pantetheine 4'-phosphate (R02971, EC 2.7.1.33). Catalysed by type III pantothenate kinase: coaX.
N-((R)-Pantothenoyl)-L-cysteine => (R)-4'-Phosphopantothenoyl-L-cysteine. ATP + N-((R)-Pantothenoyl)-L-cysteine <=> ADP + (R)-4'-Phosphopantothenoyl-L-cysteine (R04391, EC 2.7.1.33). Catalysed by type III pantothenate kinase: coaX.

Name of this pathway: Pantothenate and CoA biosynthesis - Pseudooceanicola algae
KEGG pathway palw00770
Class: Metabolism > Metabolism of cofactors and vitamins

Modules complete in this genome:
Valine/isoleucine biosynthesis, pyruvate => valine / 2-oxobutanoate => isoleucine (M00019)
Coenzyme A biosynthesis, pantothenate => CoA (M00120)
